One subsystem of AGORA2 Bacteroides uniformis ERR1022360, a genome-scale metabolic model of Bacteroides uniformis ERR1022360, version 2.01: 11 reactions and 10 genes.

1. 3-methyl-2-oxobutanoate hydroxymethyltransferase, EC 2.1.2.11
   3-methyl-2-oxobutanoate + H2O + 5,10-Methylenetetrahydrofolate -> 2-Dehydropantoate + 5,6,7,8-Tetrahydrofolate  (cytosol)
   Genes: ERR1022360.contigs.RAST.CDS.3182

2. 2 dehydropantoate 2 reductase, EC 1.1.1.169
   2-Dehydropantoate + H+ + NADPH <-> NADP+ + (R)-Pantoate  (cytosol)
   Genes: ERR1022360.contigs.RAST.CDS.1273 or ERR1022360.contigs.RAST.CDS.695

3. pantothenate synthase, EC 6.3.2.1
   beta-alanine + ATP + (R)-Pantoate -> AMP + H+ + (R)-Pantothenate + Diphosphate  (cytosol)
   Genes: ERR1022360.contigs.RAST.CDS.1584

4. Pantothenate Kinase, EC 2.7.1.33
   ATP + (R)-Pantothenate -> D-4-Phosphopantothenate + ADP + H+  (cytosol)
   Genes: ERR1022360.contigs.RAST.CDS.2032 or ERR1022360.contigs.RAST.CDS.2069

5. Phosphopantothenate-Cysteine Ligase, EC 6.3.2.-, 6.3.2.5
   D-4-Phosphopantothenate + ATP + L-cysteine -> N-((R)-4-Phosphopantothenoyl)-L-cysteine + AMP + H+ + Diphosphate  (cytosol)
   Genes: ERR1022360.contigs.RAST.CDS.2776

6. Phosphopantothenoylcysteine Decarboxylase, EC 4.1.1.36
   N-((R)-4-Phosphopantothenoyl)-L-cysteine + H+ -> CO2 + Pantetheine 4-phosphate  (cytosol)
   Genes: ERR1022360.contigs.RAST.CDS.2776 and ERR1022360.contigs.RAST.CDS.2776

7. Phosphopantetheine Adenylyltransferase (Ec 2.7.7.3)
   ATP + H+ + Pantetheine 4-phosphate -> Dephospho-CoA + Diphosphate  (cytosol)
   Genes: ERR1022360.contigs.RAST.CDS.754

8. Dephospho Coenzyme A Kinase, EC 2.7.1.24
   ATP + Dephospho-CoA -> ADP + CoA + H+  (cytosol)
   Genes: ERR1022360.contigs.RAST.CDS.818

9. (R)-4-Phosphopantothenate:L-Cysteine Ligase Ec:6.3.2.5
   D-4-Phosphopantothenate + CTP + L-cysteine -> N-((R)-4-Phosphopantothenoyl)-L-cysteine + CMP + H+ + Diphosphate  (cytosol)
   Genes: ERR1022360.contigs.RAST.CDS.2776

10. acyl-carrier protein synthase, EC 2.7.8.7
   apoprotein + CoA -> acyl carrier protein + H+ + adenosine 3,5-bismonophosphate(4-)  (cytosol)

11. [acyl-carrier-protein] phosphodiesterase, EC 3.1.4.14
   acyl carrier protein + H2O -> apoprotein + H+ + Pantetheine 4-phosphate  (cytosol)
   Genes: ERR1022360.contigs.RAST.CDS.2673

Genes: ERR1022360.contigs.RAST.CDS.2673, ERR1022360.contigs.RAST.CDS.818, ERR1022360.contigs.RAST.CDS.1273, ERR1022360.contigs.RAST.CDS.695, ERR1022360.contigs.RAST.CDS.3182, ERR1022360.contigs.RAST.CDS.1584, ERR1022360.contigs.RAST.CDS.2032, ERR1022360.contigs.RAST.CDS.2069, ERR1022360.contigs.RAST.CDS.2776, ERR1022360.contigs.RAST.CDS.754

Subsystem: CoA synthesis